Lipid IV(A) biosynthesis in Palleronia marisminoris

Class: Glycolipid biosynthesis. Proteins placed by automatic annotation (unreviewed entries).

Sub-pathway: lipid IV(A) from (3R)-3-hydroxytetradecanoyl-[acyl-carrier-protein] and UDP-N-acetyl-alpha-D-glucosamine
Step 1 of 6: acyl-[acyl-carrier-protein]--UDP-N-acetylglucosamine O-acyltransferase (EC 2.3.1.129). Genes: lpxA (PAM7066_00114, A0A1Y5R9L0)
  a (3R)-hydroxyacyl-[ACP] + UDP-N-acetyl-alpha-D-glucosamine = a UDP-3-O-[(3R)-3-hydroxyacyl]-N-acetyl-alpha-D-glucosamine + holo-[ACP] [RHEA:67812]
Step 2 of 6: UDP-3-O-acyl-N-acetylglucosamine deacetylase (EC 3.5.1.108). Genes: lpxC (PAM7066_00786, A0A1Y5RRA9)
  a UDP-3-O-[(3R)-3-hydroxyacyl]-N-acetyl-alpha-D-glucosamine + H2O = a UDP-3-O-[(3R)-3-hydroxyacyl]-alpha-D-glucosamine + acetate [RHEA:67816]
Step 6 of 6: tetraacyldisaccharide 4'-kinase (EC 2.7.1.130). Genes: lpxK (PAM7066_01754, A0A1Y5SIH0)
  a lipid A disaccharide + ATP = a lipid IVA + ADP + H(+) [RHEA:67840]
